MapMan bin: Solute transport > carrier-mediated transport > APC superfamily > NCS-1 family > nucleobase cation transporter (PLUTO)
Species: Beta vulgaris
Database: MapMan bin assignment (PLAZA 5.0)
Identifier: 24.2.3.2.1
Parent bin: Solute transport > carrier-mediated transport > APC superfamily > NCS-1 family

Genes assigned to this bin (1):
- EL10Ac7g16706
